Styrene degradation in Eisenbergiella massiliensis (metagenomic species pangenome msp_0018)
Subsystem of Gut microbiome atlas model msp_0018, a genome-scale metabolic model of Eisenbergiella massiliensis (metagenomic species pangenome msp_0018). It holds 4 reactions.
The model file names no subsystems; reactions are grouped by the subsystem or pathway that their identifiers have in BiGG, VMH, KEGG or MetaCyc, so a group may be only a fragment of its pathway.

1. rxn03704, EC 1.13.11.2
   O2 + 3-Vinylcatechol → H+ + 2-Hydroxy-6-oxoocta-2,4,7-trienoate  (cytosol)

2. 2-Hydroxy-6-oxoocta-2,4,7-trienoate formylhydrolase (rxn03663), EC 3.7.1.9
   H2O + 2-Hydroxy-6-oxoocta-2,4,7-trienoate → H+ + Acrylate + Oxopent-4-enoate  (cytosol)

3. AMID5 (rxn03839), EC 3.5.1.4
   H2O + Acrylamide → NH3 + Acrylate  (cytosol)

4. phenylacetonitrile aminohydrolase (rxn07645), EC 3.5.5.1
   NH3 + PACT → 2 H2O + H+ + Benzyl cyanide  (cytosol)